MapMan bin: Nutrient uptake > sulfur assimilation > sulfate assimilation > ATP sulfurylase (APS)
Species: Capsicum annuum
Database: MapMan bin assignment (PLAZA 5.0)
Identifier: 25.2.1.1
Parent bin: Nutrient uptake > sulfur assimilation > sulfate assimilation

Genes assigned to this bin (4):
- CAN.G1435.2
- CAN.G638.89
- CAN.G638.87
- CAN.G190.7
